A KEGG organism pathway
Organism: Antrostomus carolinensis (chuck-will's-widow) (Eukaryotes > Animals > Birds > other Neoaves)
The steps and any description are KEGG's general ones. This genome's genes are matched to them by orthology.

[Reaction sequence 1]
Step 1: Uracil <=> 5,6-Dihydrouracil. 5,6-Dihydrouracil + NADP+ <=> Uracil + NADPH + H+ (R00978, EC 1.3.1.2). Catalysed by dihydropyrimidine dehydrogenase (NADP+): DPYD (104520410).
Step 2: 5,6-Dihydrouracil <=> 3-Ureidopropionate. 5,6-Dihydrouracil + H2O <=> 3-Ureidopropionate (R02269, EC 3.5.2.2). Catalysed by dihydropyrimidinase: DPYS (104528459).
Step 3: 3-Ureidopropionate <=> beta-Alanine. 3-Ureidopropionate + H2O <=> beta-Alanine + CO2 + Ammonia (R00905, EC 3.5.1.6). Catalysed by beta-ureidopropionase: UPB1 (104518579).
Step 4: New starting compound: Thymine => (R)-5,6-Dihydrothymine. (R)-5,6-Dihydrothymine + NADP+ <=> Thymine + NADPH + H+ (R01415, EC 1.3.1.2). Catalysed by dihydropyrimidine dehydrogenase (NADP+): DPYD.
Step 5: (R)-5,6-Dihydrothymine => (R)-3-Ureidoisobutyrate. (R)-5,6-Dihydrothymine + H2O <=> (R)-3-Ureidoisobutyrate (R03055, EC 3.5.2.2). Catalysed by dihydropyrimidinase: DPYS.
Step 6: (R)-3-Ureidoisobutyrate => (R)-3-Amino-2-methylpropanoate. (R)-3-Ureidoisobutyrate + H2O <=> (R)-3-Amino-2-methylpropanoate + CO2 + Ammonia (R04666, EC 3.5.1.6). Catalysed by beta-ureidopropionase: UPB1.

[Reaction sequence 2 (genes listed for only part of it)]
Step 1: Propanoyl-CoA <=> Propenoyl-CoA. Electron-transferring flavoprotein + Propanoyl-CoA <=> Reduced electron-transferring flavoprotein + Propenoyl-CoA (R04432, EC 1.3.8.1). Catalysed by butyryl-CoA dehydrogenase: ACADS (104532123). Alternatively: Propanoyl-CoA + Oxygen <=> Propenoyl-CoA + Hydrogen peroxide (R12356, EC 1.3.3.6). Catalysed by acyl-CoA oxidase: ACOX1 (104527069), ACOX3 (104532136).
Step 2: Propenoyl-CoA <=> 3-Hydroxypropionyl-CoA. 3-Hydroxypropionyl-CoA <=> Propenoyl-CoA + H2O (R03045, EC 4.2.1.17). Catalysed by enoyl-CoA hydratase: ECHS1 (104524847); enoyl-CoA hydratase / 3-hydroxyacyl-CoA dehydrogenase / 3,2-trans-enoyl-CoA isomerase: EHHADH (104519549); enoyl-CoA hydratase / long-chain 3-hydroxyacyl-CoA dehydrogenase: HADHA (104524733).
Step 3: 3-Hydroxypropionyl-CoA <=> 3-Hydroxypropanoate. 3-Hydroxypropanoate + CoA <=> 3-Hydroxypropionyl-CoA + H2O (R03158, EC 3.1.2.4). Catalysed by 3-hydroxyisobutyryl-CoA hydrolase: HIBCH (104530626).
Step 4: 3-Hydroxypropanoate <=> 3-Oxopropanoate. Reaction R01608. No gene is listed for this step.
Step 5: 3-Oxopropanoate => Acetyl-CoA. 3-Oxopropanoate + CoA + NAD+ <=> Acetyl-CoA + CO2 + NADH + H+ (R00705, EC 1.2.1.18, 1.2.1.27). Catalysed by malonate-semialdehyde dehydrogenase (acetylating) / methylmalonate-semialdehyde dehydrogenase: ALDH6A1 (104519698). Alternatively: 3-Oxopropanoate + CoA + NADP+ <=> Acetyl-CoA + CO2 + NADPH + H+ (R00706, EC 1.2.1.18). Catalysed by malonate-semialdehyde dehydrogenase (acetylating) / methylmalonate-semialdehyde dehydrogenase: ALDH6A1.

[Further reactions]
  beta-Alanine <=> 3-Oxopropanoate. beta-Alanine + 2-Oxoglutarate <=> 3-Oxopropanoate + L-Glutamate (R00908, EC 2.6.1.19). Catalysed by 4-aminobutyrate aminotransferase / (S)-3-amino-2-methylpropionate transaminase: ABAT (104528117).
  Carnosine => beta-Alanine + L-Histidine. Carnosine + H2O <=> beta-Alanine + L-Histidine (R01166, EC 3.4.13.18, 3.4.13.20). Catalysed by beta-Ala-His dipeptidase: CNDP1 (104518011); cytosolic nonspecific dipeptidase: CNDP2 (104518733).
  beta-Alanyl-N(pi)-methyl-L-histidine => beta-Alanine. beta-Alanyl-N(pi)-methyl-L-histidine + H2O <=> beta-Alanine + N(pi)-Methyl-L-histidine (R03288, EC 3.4.13.20). Catalysed by beta-Ala-His dipeptidase: CNDP1.
  L-Aspartate => beta-Alanine. L-Aspartate <=> beta-Alanine + CO2 (R00489, EC 4.1.1.11, 4.1.1.15). Catalysed by glutamate decarboxylase: GAD2 (104530691), GAD1 (104526229); sulfinoalanine decarboxylase / aspartate 1-decarboxylase: GADL1 (104528636).
  Malonyl-CoA => Acetyl-CoA. Malonyl-CoA <=> Acetyl-CoA + CO2 (R00233, EC 4.1.1.9). Catalysed by malonyl-CoA decarboxylase: MLYCD (104521788).
  Spermine => Spermidine + 3-Aminopropanal. Spermine + Oxygen + H2O <=> Spermidine + 3-Aminopropanal + Hydrogen peroxide (R09076, EC 1.5.3.16). Catalysed by spermine oxidase: 104519535.
  3-Aminopropanal => beta-Alanine. 3-Aminopropanal + NAD+ + H2O <=> beta-Alanine + NADH + H+ (R00904, EC 1.2.1.3, 1.2.1.5). Catalysed by aldehyde dehydrogenase (NAD+): ALDH2 (104521717), ALDH3A2 (104522050); aldehyde dehydrogenase (NAD(P)+): 104530884; aldehyde dehydrogenase family 9 member A1: ALDH9A1 (104528703); aldehyde dehydrogenase family 7 member A1: ALDH7A1 (104518968).
  4-Aminobutyraldehyde => 4-Aminobutanoate. 4-Aminobutyraldehyde + NAD+ + H2O <=> 4-Aminobutanoate + NADH + H+ (R02549, EC 1.2.1.3). Catalysed by aldehyde dehydrogenase (NAD+): ALDH2, ALDH3A2; aldehyde dehydrogenase family 9 member A1: ALDH9A1; aldehyde dehydrogenase family 7 member A1: ALDH7A1.

[Compounds on the reference map, across all species]
Acetyl-CoA; L-Aspartate; Malonyl-CoA; beta-Alanine; Propanoyl-CoA; Uracil; L-Histidine; 3-Oxopropanoate; Spermidine; 4-Aminobutanoate; Malonate; Carnosine; 5,6-Dihydrouracil; 4-Aminobutyraldehyde; Spermine; Propynoate; Pantothenate; Propenoyl-CoA; 1,3-Diaminopropane; 3-Hydroxypropanoate; N-Acetyl-beta-alanine; beta-Alanyl-N(pi)-methyl-L-histidine; beta-Alanyl-CoA; 3-Ureidopropionate; D-4'-Phosphopantothenate; Quinolinate; beta-Alanyl-L-arginine; beta-Alanyl-L-lysine; 3-Aminopropanal; 3-Hydroxypropionyl-CoA; beta-Nitropropanoate; 3-Aminopropiononitrile

The pathway described above: beta-Alanine metabolism - Antrostomus carolinensis (chuck-will's-widow)
KEGG pathway acar00410
Class: Metabolism > Metabolism of other amino acids

[Modules complete in this genome]
  Pyrimidine degradation, uracil => beta-alanine, thymine => 3-aminoisobutanoate (M00046)

[Related pathways]
  Fatty acid biosynthesis; Pyrimidine metabolism; Alanine, aspartate and glutamate metabolism; Arginine and proline metabolism; Propanoate metabolism; Pantothenate and CoA biosynthesis
